Organism: Streptomyces longwoodensis. Proteins placed by automatic annotation (unreviewed entries).

Sub-pathway: glycine from L-serine
Step 1 of 1: glycine hydroxymethyltransferase (EC 2.1.2.1). Genes: glyA (AQJ30_26070, A0A101QSR0), glyA (AQJ30_22840, A0A117QM74), glyA (AQJ30_29825, A0A124HQ74)
  (6R)-5,10-methylene-5,6,7,8-tetrahydrofolate + glycine + H2O = (6S)-5,6,7,8-tetrahydrofolate + L-serine [RHEA:15481]

Pathway: glycine biosynthesis (amino-acid biosynthesis) in Streptomyces longwoodensis.
